Organism: Triticum aestivum
Source: MapMan bin assignment (PLAZA 5.0)

Genes assigned to this bin (3):
- LOC123140091 (uncharacterized LOC123140091)
- LOC123129172 (uncharacterized LOC123129172)
- LOC123146342 (uncharacterized LOC123146342)

MapMan bin: Vesicle trafficking > post-Golgi trafficking > clathrin coated vesicle (CCV) machinery > AP-5 cargo adaptor complex > large subunit beta (AP5B)
Identifier: 22.3.1.6.2
Parent bin: Vesicle trafficking > post-Golgi trafficking > clathrin coated vesicle (CCV) machinery > AP-5 cargo adaptor complex
